Organism: Clostridium acidisoli DSM 12555. Proteins placed by automatic annotation (unreviewed entries).

Member: 6-carboxytetrahydropterin synthase (EC 4.1.2.50). Genes: SAMN02745134_02138 (A0A1W1XK78)
  7,8-dihydroneopterin 3'-triphosphate + H2O = 6-carboxy-5,6,7,8-tetrahydropterin + triphosphate + acetaldehyde + 2 H(+) [RHEA:27966]
Member: 7-carboxy-7-deazaguanine synthase (EC 4.3.99.3). Genes: queE (SAMN02745134_02139, A0A1W1XKC8)
  6-carboxy-5,6,7,8-tetrahydropterin + H(+) = 7-carboxy-7-carbaguanine + NH4(+) [RHEA:27974]
Member: 7-cyano-7-deazaguanine synthase (EC 6.3.4.20). Genes: queC (SAMN02745134_02716, A0A1W1XQG3)
  7-carboxy-7-carbaguanine + NH4(+) + 2 ATP = 7-cyano-7-carbaguanine + 2 AMP + 2 diphosphate + 2 H(+) [RHEA:27982]

Pathway: 7-cyano-7-deazaguanine biosynthesis (purine metabolism) in Clostridium acidisoli DSM 12555.
